Organism: Cladophialophora psammophila CBS 110553. Proteins placed by automatic annotation (unreviewed entries).

Other members. Genes: A1O5_02317 (W9X1H0)

Pathway: IMP biosynthesis via salvage pathway (purine metabolism) in Cladophialophora psammophila CBS 110553.
